# Starch and sucrose metabolism - Flavobacterium nakdongense
KEGG pathway fnd00500
Organism: Flavobacterium nakdongense (Prokaryotes > Bacteria > Bacteroidota > Flavobacterium)
Genes are placed on KEGG's reference pathway by orthology. The organism may not use every step.
Only part of this genome's gene assignments is listed here.
Class: Metabolism > Carbohydrate metabolism

## Reactions
- beta-D-Glucose 1-phosphate <=> D-Glucose 6-phosphate (R11310, EC 5.4.2.6). Catalysed by beta-phosphoglucomutase: pgmB (RF683_09545).
- D-Glucose 6-phosphate <=> D-Fructose 6-phosphate (R00771, EC 5.3.1.9). Catalysed by glucose-6-phosphate isomerase: pgi (RF683_00280).
- Cellobiose => D-Glucose. Cellobiose + H2O <=> 2 D-Glucose (R00306, EC 3.2.1.21). Catalysed by beta-glucosidase: bglX (RF683_03195).
- Cellodextrin => Cellobiose + D-Glucose. Cellodextrin + (n-2) H2O <=> (n-2) D-Glucose + Cellobiose (R02887, EC 3.2.1.21). Catalysed by beta-glucosidase: bglX.
- Maltose => D-Glucose + beta-D-Glucose 1-phosphate. Maltose + Orthophosphate <=> D-Glucose + beta-D-Glucose 1-phosphate (R01555, EC 2.4.1.8). Catalysed by maltose phosphorylase: RF683_09540.
- beta-D-Glucoside => D-Glucose. beta-D-Glucoside + H2O <=> D-Glucose + ROH (R03527, EC 3.2.1.21). Catalysed by beta-glucosidase: bglX.
